# PPP4C
Organism: Homo sapiens

Predicted complexes listed under this subunit:
- PPP4C, CCDC6, PPP4R1 [hu.MAP]
- LZTS3, PPP4C, CCDC6, PPP4R1 [hu.MAP2]
- PPP4C, PPP4R3B, PPP4R3A, PPP4R2 [hu.MAP2]
- RBM11, PPP4C, PPP4R3B, PPP4R3A, DHX38, SLC4A1AP, TRMT1, PPP4R2 [hu.MAP2]
- MID1, CT45A10, CT45A7, CT45A9, PPP4C, BNC1, TRIM14, PTPA, PPP4R3B, TCHHL1, PPP4R3A, PPP4R4, PPP4R2, PLA2G2E, MID2 [hu.MAP3]
- MID1, CT45A10, CT45A7, CT45A9, PPP4C, BNC1, TRIM14, PTPA, PPP4R3B, TCHHL1, PPP4R3A, PPP4R4, PPP4R1, PPP4R2, PLA2G2E, MID2 [hu.MAP3]